A KEGG organism pathway
Organism: Flavobacterium sediminilitoris (Prokaryotes > Bacteria > Bacteroidota > Flavobacterium)
Genes are placed on KEGG's reference pathway by orthology. The organism may not use every step.

Reaction sequence 1 (genes listed for only part of it):
1) GTP => 2,5-Diamino-6-(5-phospho-D-ribosylamino)pyrimidin-4(3H)-one. GTP + 4 H2O <=> Formate + 2,5-Diamino-6-(5-phospho-D-ribosylamino)pyrimidin-4(3H)-one + 2 Orthophosphate (R00425, EC 3.5.4.25). Catalysed by 3,4-dihydroxy 2-butanone 4-phosphate synthase / GTP cyclohydrolase II: ribB (LXD69_16535).
2) 2,5-Diamino-6-(5-phospho-D-ribosylamino)pyrimidin-4(3H)-one => 5-Amino-6-(5'-phosphoribosylamino)uracil. 2,5-Diamino-6-(5-phospho-D-ribosylamino)pyrimidin-4(3H)-one + H2O <=> 5-Amino-6-(5'-phosphoribosylamino)uracil + Ammonia (R03459, EC 3.5.4.26). Catalysed by diaminohydroxyphosphoribosylaminopyrimidine deaminase / 5-amino-6-(5-phosphoribosylamino)uracil reductase: ribD (LXD69_17975).
3) 5-Amino-6-(5'-phosphoribosylamino)uracil => 5-Amino-6-(5'-phospho-D-ribitylamino)uracil. 5-Amino-6-(5'-phospho-D-ribitylamino)uracil + NADP+ <=> 5-Amino-6-(5'-phosphoribosylamino)uracil + NADPH + H+ (R03458, EC 1.1.1.193). Catalysed by diaminohydroxyphosphoribosylaminopyrimidine deaminase / 5-amino-6-(5-phosphoribosylamino)uracil reductase: ribD.
4) 5-Amino-6-(5'-phospho-D-ribitylamino)uracil => 5-Amino-6-(1-D-ribitylamino)uracil. Reaction R07280. No gene is listed for this step.
5) New starting compound: D-Ribulose 5-phosphate => L-3,4-Dihydroxybutan-2-one 4-phosphate. D-Ribulose 5-phosphate <=> L-3,4-Dihydroxybutan-2-one 4-phosphate + Formate (R07281, EC 4.1.99.12). Catalysed by 3,4-dihydroxy 2-butanone 4-phosphate synthase / GTP cyclohydrolase II: ribB.
6) 5-Amino-6-(1-D-ribitylamino)uracil + L-3,4-Dihydroxybutan-2-one 4-phosphate => 6,7-Dimethyl-8-(D-ribityl)lumazine. 5-Amino-6-(1-D-ribitylamino)uracil + L-3,4-Dihydroxybutan-2-one 4-phosphate <=> 6,7-Dimethyl-8-(D-ribityl)lumazine + 2 H2O + Orthophosphate (R04457, EC 2.5.1.78). Catalysed by 6,7-dimethyl-8-ribityllumazine synthase: ribH (LXD69_09400).
7) 6,7-Dimethyl-8-(D-ribityl)lumazine => Riboflavin. 2 6,7-Dimethyl-8-(D-ribityl)lumazine <=> Riboflavin + 5-Amino-6-(1-D-ribitylamino)uracil (R00066, EC 2.5.1.9). Catalysed by riboflavin synthase: LXD69_04110.
8) Riboflavin => FMN. ATP + Riboflavin <=> ADP + FMN (R00549, EC 2.7.1.26). Catalysed by riboflavin kinase / FMN adenylyltransferase: LXD69_04180.
9) FMN => FAD. ATP + FMN <=> Diphosphate + FAD (R00161, EC 2.7.7.2). Catalysed by riboflavin kinase / FMN adenylyltransferase: LXD69_04180.

Compounds on the reference map, across all species:
FAD; GTP; FMN; D-Ribulose 5-phosphate; Dimethylallyl diphosphate; Riboflavin; Ribitol; Reduced riboflavin; 5-Amino-6-(5'-phosphoribosylamino)uracil; 2,5-Diamino-6-(5-phospho-D-ribosylamino)pyrimidin-4(3H)-one; FADH2; Prenol; Lumichrome; Reduced FMN; Dimethylbenzimidazole; 6,7-Dimethyl-8-(D-ribityl)lumazine; 5-Amino-6-(5'-phospho-D-ribitylamino)uracil; 5-Amino-6-(1-D-ribitylamino)uracil; 7-Hydroxy-6-methyl-8-ribityllumazine; L-3,4-Dihydroxybutan-2-one 4-phosphate; 2-Amino-5-formylamino-6-(5-phospho-D-ribosylamino)pyrimidin-4(3H)-one; 2,5-Diamino-6-(5-phospho-D-ribitylamino)pyrimidin-4(3H)-one; Dimethylallyl phosphate; Prenylated FMNH2

The pathway described above: Riboflavin metabolism - Flavobacterium sediminilitoris
KEGG pathway fsd00740
Class: Metabolism > Metabolism of cofactors and vitamins

Related pathways:
  Pentose phosphate pathway; Pentose and glucuronate interconversions; Purine metabolism; Porphyrin metabolism; Terpenoid backbone biosynthesis
